Organism: Streptomyces xinghaiensis. Proteins placed by automatic annotation (unreviewed entries).

Sub-pathway: 7,8-dihydroneopterin triphosphate from GTP
Step 1 of 1: GTP cyclohydrolase I (EC 3.5.4.16). Genes: folE (SFRA_017050, A0A3R7FTX8)
  GTP + H2O = 7,8-dihydroneopterin 3'-triphosphate + formate + H(+) [RHEA:17473]

Pathway: 7,8-dihydroneopterin triphosphate biosynthesis (cofactor biosynthesis) in Streptomyces xinghaiensis.
